disopyramide pharmacodynamics pathway
Mus musculus, Rat Genome Database Pathway Ontology annotations

The pathway of disopyramide-target interaction and of the biochemical or physiological responses to drug. The drug is a sodium channel blocker used in the treatment of arrhythmia. Genetic variations can cause differences in the response of the organism to the drug.

Identifier: PW:0002068
Parent terms: is a disopyramide drug pathway
Evidence codes: ISO sequence orthology

Genes annotated directly: ISO from SMPDB (60):
- Abcc8 (ATP-binding cassette, sub-family C member 8)
- Abcc9 (ATP-binding cassette, sub-family C member 9)
- Adrb1 (adrenergic receptor, beta 1)
- Agtr1a (angiotensin II receptor, type 1a)
- Alg10 (ALG10 alpha-1,2-glucosyltransferase)
- Atp1a1 (ATPase, Na+/K+ transporting, alpha 1 polypeptide)
- Atp1a2 (ATPase, Na+/K+ transporting, alpha 2 polypeptide)
- Atp1a3 (ATPase, Na+/K+ transporting, alpha 3 polypeptide)
- Atp1a4 (ATPase, Na+/K+ transporting, alpha 4 polypeptide)
- Atp1b1 (ATPase, Na+/K+ transporting, beta 1 polypeptide)
- Atp1b2 (ATPase, Na+/K+ transporting, beta 2 polypeptide)
- Atp1b3 (ATPase, Na+/K+ transporting, beta 3 polypeptide)
- Atp1b4 (ATPase Na+/K+ transporting, beta 4 polypeptide)
- Atp2a2 (ATPase, Ca++ transporting, cardiac muscle, slow twitch 2)
- Cacna1c (calcium channel, voltage-dependent, L type, alpha 1C subunit)
- Cacna1g (calcium channel, voltage-dependent, T type, alpha 1G subunit)
- Cacna1h (calcium channel, voltage-dependent, T type, alpha 1H subunit)
- Cacna2d2 (calcium channel, voltage-dependent, alpha 2/delta subunit 2)
- Cacnb1 (calcium channel, voltage-dependent, beta 1 subunit)
- Calm1 (calmodulin 1)
- Chrm2 (cholinergic receptor, muscarinic 2, cardiac)
- Dlg1 (discs large MAGUK scaffold protein 1)
- Fxyd2 (FXYD domain-containing ion transport regulator 2)
- Hcn4 (hyperpolarization-activated, cyclic nucleotide-gated K+ 4)
- Itpr1 (inositol 1,4,5-trisphosphate receptor 1)
- Kcna5 (potassium voltage-gated channel, shaker-related subfamily, member 5)
- Kcnd3 (potassium voltage-gated channel, Shal-related family, member 3)
- Kcne1 (potassium voltage-gated channel, Isk-related subfamily, member 1)
- Kcne2 (potassium voltage-gated channel, Isk-related subfamily, gene 2)
- Kcnh2 (potassium voltage-gated channel, subfamily H (eag-related), member 2)
- Kcnip2 (Kv channel-interacting protein 2)
- Kcnj11 (potassium inwardly rectifying channel, subfamily J, member 11)
- Kcnj2 (potassium inwardly-rectifying channel, subfamily J, member 2)
- Kcnj3 (potassium inwardly-rectifying channel, subfamily J, member 3)
- Kcnj4 (potassium inwardly-rectifying channel, subfamily J, member 4)
- Kcnj5 (potassium inwardly-rectifying channel, subfamily J, member 5)
- Kcnj8 (potassium inwardly-rectifying channel, subfamily J, member 8)
- Kcnk1 (potassium channel, subfamily K, member 1)
- Kcnq1 (potassium voltage-gated channel, subfamily Q, member 1)
- Mylk (myosin, light polypeptide kinase)
- Plcb1 (phospholipase C, beta 1)
- Pln (phospholamban)
- Prkaca (protein kinase, cAMP dependent, catalytic, alpha)
- Prkar1a (protein kinase, cAMP dependent regulatory, type I, alpha)
- Ryr2 (ryanodine receptor 2, cardiac)
- Scn5a (sodium channel, voltage-gated, type V, alpha)
- Slc8a1 (solute carrier family 8 (sodium/calcium exchanger), member 1)
- Snta1 (syntrophin, acidic 1)
- Sntb1 (syntrophin, basic 1)
- Sntb2 (syntrophin, basic 2)
- Tnnc1 (troponin C, cardiac/slow skeletal)
- Tnnc2 (troponin C2, fast)
- Tnni1 (troponin I, skeletal, slow 1)
- Tnni2 (troponin I, skeletal, fast 2)
- Tnni3 (troponin I, cardiac 3)
- Tnnt1 (troponin T1, skeletal, slow)
- Tnnt2 (troponin T2, cardiac)
- Tnnt3 (troponin T3, skeletal, fast)
- Tpm1 (tropomyosin 1, alpha)
- Tpm2 (tropomyosin 2, beta)
